One subsystem of AGORA2 Alistipes onderdonkii ERR2230093, a genome-scale metabolic model of Alistipes onderdonkii ERR2230093, version 2.01: 3 reactions and 5 genes.

reaction | equation | compartment | EC | gene rule | PMID
Superoxide Dismutase | 2 proton + 2 superoxide -> Hydrogen peroxide + O2 | cytosol | 1.15.1.1 | ERR2230093.contigs.RAST.CDS.2620 | -
hydrogen peroxide reductase (thioredoxin) | Hydrogen peroxide + Reduced thioredoxin -> 2 Water + Oxidized thioredoxin | cytosol | 1.11.1.7 | ERR2230093.contigs.RAST.CDS.1274 or ERR2230093.contigs.RAST.CDS.1148 or ERR2230093.contigs.RAST.CDS.2473 | -
Hydrogen-Peroxide:Hydrogen-Peroxide Oxidoreductase Ec:1.11.1.6 | 2 Hydrogen peroxide -> 2 Water + O2 | cytosol | 1.11.1.6 | ERR2230093.contigs.RAST.CDS.419 | -

Subsystem: ROS detoxification